Organism: Olleya namhaensis. Proteins placed by automatic annotation (unreviewed entries).

Sub-pathway: (S)-tetrahydrodipicolinate from L-aspartate
Step 1 of 4: aspartate kinase (EC 2.7.2.4). Genes: SAMN05443431_102487 (A0A1I3LM61), SAMN05443431_10945 (A0A1I3S8Q5)
  L-aspartate + ATP = 4-phospho-L-aspartate + ADP [RHEA:23776]
Step 1 of 4: aspartate kinase (EC 2.7.2.4); homoserine dehydrogenase (EC 1.1.1.3). Genes: SAMN05443431_11429 (A0A1I3T7H5)
  L-aspartate + ATP = 4-phospho-L-aspartate + ADP [RHEA:23776]
  L-homoserine + NAD(+) = L-aspartate 4-semialdehyde + NADH + H(+) [RHEA:15757]
  L-homoserine + NADP(+) = L-aspartate 4-semialdehyde + NADPH + H(+) [RHEA:15761]
Step 2 of 4: aspartate-semialdehyde dehydrogenase (EC 1.2.1.11). Genes: asd (SAMN05443431_101356, A0A1I3JDC3)
  L-aspartate 4-semialdehyde + phosphate + NADP(+) = 4-phospho-L-aspartate + NADPH + H(+) [RHEA:24284]
Step 3 of 4: 4-hydroxy-tetrahydrodipicolinate synthase (EC 4.3.3.7). Genes: dapA (SAMN05443431_106197, A0A1I3QN08)
  L-aspartate 4-semialdehyde + pyruvate = (2S,4S)-4-hydroxy-2,3,4,5-tetrahydrodipicolinate + H2O + H(+) [RHEA:34171]
Step 4 of 4: 4-hydroxy-tetrahydrodipicolinate reductase (EC 1.17.1.8). Genes: dapB (SAMN05443431_105183, A0A1I3PMR2)
  (S)-2,3,4,5-tetrahydrodipicolinate + NAD(+) + H2O = (2S,4S)-4-hydroxy-2,3,4,5-tetrahydrodipicolinate + NADH + H(+) [RHEA:35323]
  (S)-2,3,4,5-tetrahydrodipicolinate + NADP(+) + H2O = (2S,4S)-4-hydroxy-2,3,4,5-tetrahydrodipicolinate + NADPH + H(+) [RHEA:35331]

Sub-pathway: DL-2,6-diaminopimelate from LL-2,6-diaminopimelate
Step 1 of 1: diaminopimelate epimerase (EC 5.1.1.7). Genes: dapF (SAMN05443431_106218, A0A1I3QLI9)
  (2S,6S)-2,6-diaminopimelate = meso-2,6-diaminopimelate [RHEA:15393]

Sub-pathway: L-lysine from DL-2,6-diaminopimelate
Step 1 of 1: diaminopimelate decarboxylase (EC 4.1.1.20). Genes: lysA (SAMN05443431_10432, A0A1I3N6V0)
  meso-2,6-diaminopimelate + H(+) = L-lysine + CO2 [RHEA:15101]

Pathway: L-lysine biosynthesis via DAP pathway (amino-acid biosynthesis) in Olleya namhaensis.
